A KEGG organism pathway
Organism: Devosia salina (Prokaryotes > Bacteria > Alphaproteobacteria > Devosia)
The steps and any description are KEGG's general ones. This genome's genes are matched to them by orthology.

## Reaction sequence 1
(1) 3-Phospho-D-glycerate => 3-Phosphonooxypyruvate. 3-Phospho-D-glycerate + NAD+ <=> 3-Phosphonooxypyruvate + NADH + H+ (R01513, EC 1.1.1.95). Catalysed by D-3-phosphoglycerate dehydrogenase / 2-oxoglutarate reductase: K1X15_13450, serA (K1X15_16570).
(2) 3-Phosphonooxypyruvate => O-Phospho-L-serine. O-Phospho-L-serine + 2-Oxoglutarate <=> 3-Phosphonooxypyruvate + L-Glutamate (R04173, EC 2.6.1.52). Catalysed by phosphoserine aminotransferase: K1X15_16565.
(3) O-Phospho-L-serine => L-Serine. O-Phospho-L-serine + H2O <=> L-Serine + Orthophosphate (R00582, EC 3.1.3.3). Catalysed by phosphoserine phosphatase: serB (K1X15_12015).

## Reaction sequence 2 (genes listed for only part of it)
(1) Glycine => L-Serine. 5,10-Methylenetetrahydrofolate + Glycine + H2O <=> Tetrahydrofolate + L-Serine (R00945, EC 2.1.2.1). Catalysed by glycine hydroxymethyltransferase: K1X15_06175.
(2) L-Serine => Hydroxypyruvate. L-Serine + Glyoxylate <=> Hydroxypyruvate + Glycine (R00588, EC 2.6.1.45). Catalysed by alanine-glyoxylate transaminase / serine-glyoxylate transaminase / serine-pyruvate transaminase: K1X15_11285.
(3) Hydroxypyruvate => D-Glycerate. Reaction R01388. No gene is listed for this step.
(4) D-Glycerate => 2-Phospho-D-glycerate. D-Glycerate + ATP <=> 2-Phospho-D-glycerate + ADP (R08572, EC 2.7.1.165). Catalysed by glycerate 2-kinase: K1X15_00630.
(5) 2-Phospho-D-glycerate <=> Phosphoenolpyruvate. 2-Phospho-D-glycerate <=> Phosphoenolpyruvate + H2O (R00658, EC 4.2.1.11). Catalysed by enolase 1/2/3: eno (K1X15_08235).
(6) Phosphoenolpyruvate => Oxaloacetate. Reaction R00345. No gene is listed for this step.
(7) Oxaloacetate => (S)-Malate. (S)-Malate + NAD+ <=> Oxaloacetate + NADH + H+ (R00342, EC 1.1.1.37). Catalysed by malate dehydrogenase: mdh (K1X15_15130).
(8) (S)-Malate => L-Malyl-CoA. Reaction R01256. No gene is listed for this step.
(9) L-Malyl-CoA => Glyoxylate. Reaction R00473. No gene is listed for this step.
(10) Glyoxylate => Glycine. Reaction R00588 (K1X15_11285), as in step 2 of reaction sequence 2.

## Further reactions
* Acetate <=> Acetyl phosphate. ATP + Acetate <=> ADP + Acetyl phosphate (R00315, EC 2.7.2.1). Catalysed by acetate kinase: K1X15_04050.
* Acetate <=> Acetyl-CoA. ATP + Acetate + CoA <=> AMP + Diphosphate + Acetyl-CoA (R00235, EC 6.2.1.1). Catalysed by acetyl-CoA synthetase: acs (K1X15_11710), K1X15_19090.
* Coenzyme F420-0 => Coenzyme F420-1. Coenzyme F420-0 + GTP + L-Glutamate <=> Coenzyme F420-1 + GDP + Orthophosphate (R09399, EC 6.3.2.31). Catalysed by coenzyme F420-0:L-glutamate ligase / coenzyme F420-1:gamma-L-glutamate ligase: cofE (K1X15_15290).
* Coenzyme F420-1 => Coenzyme F420. Coenzyme F420-1 + GTP + L-Glutamate <=> Coenzyme F420 + GDP + Orthophosphate (R09400, EC 6.3.2.34). Catalysed by coenzyme F420-0:L-glutamate ligase / coenzyme F420-1:gamma-L-glutamate ligase: cofE.
* (2R)-3-Sulfolactate => 3-Sulfopyruvate. (2R)-3-Sulfolactate + NAD+ <=> 3-Sulfopyruvate + NADH + H+ (R07136, EC 1.1.1.37). Catalysed by malate dehydrogenase: mdh.
* Glycerone phosphate <=> D-Fructose 1,6-bisphosphate. D-Fructose 1,6-bisphosphate <=> Glycerone phosphate + D-Glyceraldehyde 3-phosphate (R01068, EC 4.1.2.13). Catalysed by fructose-bisphosphate aldolase, class I: K1X15_16140.
* D-Fructose 1,6-bisphosphate => D-Fructose 6-phosphate. D-Fructose 1,6-bisphosphate + H2O <=> D-Fructose 6-phosphate + Orthophosphate (R00762, EC 3.1.3.11). Catalysed by fructose-1,6-bisphosphatase I: K1X15_05485; fructose-1,6-bisphosphatase II / sedoheptulose-1,7-bisphosphatase: glpX (K1X15_06620).
* L-Serine => 5,10-Methylenetetrahydromethanopterin. L-Serine + 5,6,7,8-Tetrahydromethanopterin <=> 5,10-Methylenetetrahydromethanopterin + Glycine + H2O (R09099, EC 2.1.2.1). Catalysed by glycine hydroxymethyltransferase: K1X15_06175.
* 2-Phospho-D-glycerate <=> 3-Phospho-D-glycerate (R01518, EC 5.4.2.11). Catalysed by 2,3-bisphosphoglycerate-dependent phosphoglycerate mutase: K1X15_20170.
* S-(Hydroxymethyl)glutathione => S-Formylglutathione. S-(Hydroxymethyl)glutathione + NAD+ <=> S-Formylglutathione + NADH + H+ (R06983, EC 1.1.1.284). Catalysed by S-(hydroxymethyl)glutathione dehydrogenase / alcohol dehydrogenase: K1X15_10060.

This pathway is Methane metabolism - Devosia salina.
KEGG pathway dsal00680
Class: Metabolism > Energy metabolism

Methane is metabolized principally by methanotrophs and methanogens in the global carbon cycle. Methanotrophs consume methane as the only source of carbon, while methanogens produce methane as a metabolic byproduct. Methylotrophs, which are microorganisms that can obtain energy for growth by oxidizing one-carbon compounds, such as methanol and methane, are situated between methanotrophs and methanogens. Methanogens can obtain energy for growth by converting a limited number of substrates to methane under anaerobic conditions. Three types of methanogenic pathways are known: CO2 to methane, methanol to methane, and acetate to methane. Methanogens use 2-mercaptoethanesulfonate (CoM; coenzyme M) as the terminal methyl carrier in methanogenesis and have four enzymes for CoM biosynthesis. Coenzyme B-Coenzyme M heterodisulfide reductase (Hdr), requiring for the final reaction steps of methanogenic pathway, is divided into two types: cytoplasmic HdrABC in most methanogens and membrane-bound HdrED in Methanosarcina species. In methanotrophs and methyltrophs methane is oxidized to form formaldehyde, which is at the diverging point for further oxidation to CO2 for energy source and assimilation for biosynthesis. There are three pathways that convert formaldehyde to C2 or C3 compounds: serine pathway, ribulose monophosphate pathway, and xylulose monophosphate pathway. The first two pathways are found in prokaryotes and the third is found in yeast. As a special case of methylotrophs, various amines can be used as carbon sources in trimethylamine metabolism.

## Modules complete in this genome
* Serine biosynthesis, glycerate-3P => serine (M00020)
